L-tryptophan degradation via kynurenine pathway in Sphingobium boeckii

Class: Amino-acid degradation. Proteins placed by automatic annotation (unreviewed entries).

Sub-pathway: L-kynurenine from L-tryptophan
Step 1 of 2: tryptophan 2,3-dioxygenase (EC 1.13.11.11). Genes: kynA (FHS49_001039, A0A7W9AGF2)
  L-tryptophan + O2 = N-formyl-L-kynurenine [RHEA:24536]
Step 2 of 2: arylformamidase (EC 3.5.1.9). Genes: kynB (FHS49_001040, A0A7W9AGE3)
  N-formyl-L-kynurenine + H2O = L-kynurenine + formate + H(+) [RHEA:13009]
